# Lipoic acid metabolism - Micromonospora robiginosa
KEGG pathway mfeu00785
Organism: Micromonospora robiginosa (Prokaryotes > Bacteria > Actinomycetota > Micromonospora)
The steps and any description are KEGG's general ones. This genome's genes are matched to them by orthology.
Class: Metabolism > Metabolism of cofactors and vitamins

[Pyruvate oxidation, pyruvate => acetyl-CoA (module M00307, complete in this genome)]
(1) Pyruvate + Thiamin diphosphate => 2-(alpha-Hydroxyethyl)thiamine diphosphate. Pyruvate + Thiamin diphosphate <=> 2-(alpha-Hydroxyethyl)thiamine diphosphate + CO2 (R00014, EC 1.2.4.1). Catalysed by pyruvate dehydrogenase E1 component: H1D33_13180, aceE (H1D33_29100).
(2) 2-(alpha-Hydroxyethyl)thiamine diphosphate + Enzyme N6-(lipoyl)lysine <=> [Dihydrolipoyllysine-residue acetyltransferase] S-acetyldihydrolipoyllysine + Thiamin diphosphate (R03270, EC 1.2.4.1). Catalysed by pyruvate dehydrogenase E1 component: H1D33_13180, aceE.
(3) [Dihydrolipoyllysine-residue acetyltransferase] S-acetyldihydrolipoyllysine => Acetyl-CoA + Enzyme N6-(dihydrolipoyl)lysine. Acetyl-CoA + Enzyme N6-(dihydrolipoyl)lysine <=> CoA + [Dihydrolipoyllysine-residue acetyltransferase] S-acetyldihydrolipoyllysine (R02569, EC 2.3.1.12). Catalysed by pyruvate dehydrogenase E2 component (dihydrolipoyllysine-residue acetyltransferase): sucB (H1D33_28580).
* Alternative to steps 1-3: Pyruvate => Acetyl-CoA. Pyruvate + CoA + NAD+ <=> Acetyl-CoA + CO2 + NADH + H+ (R00209, EC 1.2.1.104). Catalysed by pyruvate dehydrogenase E1 component: H1D33_13180, aceE; dihydrolipoyl dehydrogenase: lpdA (H1D33_28575); pyruvate dehydrogenase E2 component (dihydrolipoyllysine-residue acetyltransferase): sucB.
(4) Enzyme N6-(dihydrolipoyl)lysine <=> Enzyme N6-(lipoyl)lysine. Enzyme N6-(dihydrolipoyl)lysine + NAD+ <=> Enzyme N6-(lipoyl)lysine + NADH + H+ (R07618, EC 1.8.1.4). Catalysed by dihydrolipoyl dehydrogenase: lpdA.

[Lipoic acid biosynthesis, plants and bacteria, octanoyl-ACP => dihydrolipoyl-E2/H (module M00881, complete in this genome)]
(1) Octanoyl-[acp] => [Lipoyl-carrier protein E2]-N6-octanoyl-L-lysine. Octanoyl-[acp] + Lipoyl-carrier protein E2 <=> [Lipoyl-carrier protein E2]-N6-octanoyl-L-lysine + Acyl-carrier protein (R12427, EC 2.3.1.181). Catalysed by lipoyl(octanoyl) transferase: lipB (H1D33_28630).
(2) [Lipoyl-carrier protein E2]-N6-octanoyl-L-lysine => Enzyme N6-(dihydrolipoyl)lysine. [Lipoyl-carrier protein E2]-N6-octanoyl-L-lysine + [Fe-S] cluster scaffold protein carrying a [4Fe-4S]2+ cluster + 2 S-Adenosyl-L-methionine + 2 Reduced [2Fe-2S] ferredoxin + 8 H+ <=> Enzyme N6-(dihydrolipoyl)lysine + [Fe-S] cluster scaffold protein + 2 Hydrogen sulfide + 4 Fe2+ + 2 L-Methionine + 2 5'-Deoxyadenosine + 2 Oxidized [2Fe-2S] ferredoxin (R12423, EC 2.8.1.8). Catalysed by lipoyl synthase: lipA (H1D33_28645).
(3) From the substrate of step 1: Octanoyl-[acp] => [Glycine cleavage system H]-N6-octanoyl-L-lysine. Octanoyl-[acp] + Glycine cleavage system H <=> [Glycine cleavage system H]-N6-octanoyl-L-lysine + Acyl-carrier protein (R12428, EC 2.3.1.181). Catalysed by lipoyl(octanoyl) transferase: lipB.
(4) [Glycine cleavage system H]-N6-octanoyl-L-lysine => Dihydrolipoylprotein. [Glycine cleavage system H]-N6-octanoyl-L-lysine + [Fe-S] cluster scaffold protein carrying a [4Fe-4S]2+ cluster + 2 S-Adenosyl-L-methionine + 2 Reduced [2Fe-2S] ferredoxin + 8 H+ <=> Dihydrolipoylprotein + [Fe-S] cluster scaffold protein + 2 Hydrogen sulfide + 4 Fe2+ + 2 L-Methionine + 2 5'-Deoxyadenosine + 2 Oxidized [2Fe-2S] ferredoxin (R12424, EC 2.8.1.8). Catalysed by lipoyl synthase: lipA.

[Glycine cleavage system (module M00621, complete in this genome)]
(1) Glycine + Lipoylprotein <=> [Protein]-S8-aminomethyldihydrolipoyllysine + CO2 (R03425, EC 1.4.4.2). Catalysed by glycine cleavage system P protein (glycine dehydrogenase): gcvP (H1D33_21660).
(2) [Protein]-S8-aminomethyldihydrolipoyllysine + Tetrahydrofolate <=> Dihydrolipoylprotein + 5,10-Methylenetetrahydrofolate + Ammonia (R04125, EC 2.1.2.10). Catalysed by glycine cleavage system T protein (aminomethyltransferase): gcvT (H1D33_28560).
(3) Dihydrolipoylprotein <=> Lipoylprotein. Dihydrolipoylprotein + NAD+ <=> Lipoylprotein + NADH + H+ (R03815, EC 1.8.1.4). Catalysed by dihydrolipoyl dehydrogenase: lpdA.
(4) From the substrate of step 2: Glycine + Tetrahydrofolate => Ammonia + 5,10-Methylenetetrahydrofolate. Glycine + Tetrahydrofolate + NAD+ <=> 5,10-Methylenetetrahydrofolate + Ammonia + CO2 + NADH + H+ (R01221, EC 1.4.1.27). Catalysed by glycine cleavage system P protein (glycine dehydrogenase): gcvP; dihydrolipoyl dehydrogenase: lpdA; glycine cleavage system T protein (aminomethyltransferase): gcvT; glycine cleavage system H protein: gcvH (H1D33_21710).

[Further reactions]
* Links Enzyme N6-(dihydrolipoyl)lysine + 2-Methylpropanoyl-CoA and [Dihydrolipoyllysine-residue (2-methylpropanoyl)transferase] S-(2-methylpropanoyl)dihydrolipoyllysine. 2-Methylpropanoyl-CoA + Enzyme N6-(dihydrolipoyl)lysine <=> CoA + [Dihydrolipoyllysine-residue (2-methylpropanoyl)transferase] S-(2-methylpropanoyl)dihydrolipoyllysine (R02662, EC 2.3.1.168). Catalysed by 2-oxoisovalerate dehydrogenase E2 component (dihydrolipoyl transacylase): H1D33_07500, H1D33_22855.
* Links Enzyme N6-(dihydrolipoyl)lysine + (S)-2-Methylbutanoyl-CoA and [Dihydrolipoyllysine-residue (2-methylpropanoyl)transferase] S-(2-methylbutanoyl)dihydrolipoyllysine. (S)-2-Methylbutanoyl-CoA + Enzyme N6-(dihydrolipoyl)lysine <=> CoA + [Dihydrolipoyllysine-residue (2-methylpropanoyl)transferase] S-(2-methylbutanoyl)dihydrolipoyllysine (R03174, EC 2.3.1.168). Catalysed by 2-oxoisovalerate dehydrogenase E2 component (dihydrolipoyl transacylase): H1D33_07500, H1D33_22855.
* Links Enzyme N6-(dihydrolipoyl)lysine + 3-Methylbutanoyl-CoA and [Dihydrolipoyllysine-residue (2-methylpropanoyl)transferase] S-(3-methylbutanoyl)dihydrolipoyllysine. 3-Methylbutanoyl-CoA + Enzyme N6-(dihydrolipoyl)lysine <=> CoA + [Dihydrolipoyllysine-residue (2-methylpropanoyl)transferase] S-(3-methylbutanoyl)dihydrolipoyllysine (R04097, EC 2.3.1.168). Catalysed by 2-oxoisovalerate dehydrogenase E2 component (dihydrolipoyl transacylase): H1D33_07500, H1D33_22855.
* 2-Oxoglutarate + Thiamin diphosphate => 3-Carboxy-1-hydroxypropyl-ThPP. 2-Oxoglutarate + Thiamin diphosphate <=> 3-Carboxy-1-hydroxypropyl-ThPP + CO2 (R00621, EC 1.2.4.2). Catalysed by multifunctional 2-oxoglutarate metabolism enzyme: H1D33_01605.
* 3-Carboxy-1-hydroxypropyl-ThPP + Enzyme N6-(lipoyl)lysine <=> [Dihydrolipoyllysine-residue succinyltransferase] S-succinyldihydrolipoyllysine + Thiamin diphosphate (R03316, EC 1.2.4.2). Catalysed by multifunctional 2-oxoglutarate metabolism enzyme: H1D33_01605.
* Links Thiamin diphosphate + 3-Methyl-2-oxobutanoic acid and 2-Methyl-1-hydroxypropyl-ThPP. 3-Methyl-2-oxobutanoic acid + Thiamin diphosphate <=> 2-Methyl-1-hydroxypropyl-ThPP + CO2 (R07599, EC 1.2.4.4). Catalysed by 2-oxoisovalerate dehydrogenase E1 component subunit alpha: pdhA (H1D33_07510), pdhA (H1D33_22865); 2-oxoisovalerate dehydrogenase E1 component subunit beta: H1D33_07505, H1D33_22860; 2-oxoisovalerate dehydrogenase E1 component: H1D33_29075.
* Links 2-Methyl-1-hydroxypropyl-ThPP + Enzyme N6-(lipoyl)lysine and Thiamin diphosphate + [Dihydrolipoyllysine-residue (2-methylpropanoyl)transferase] S-(2-methylpropanoyl)dihydrolipoyllysine. 2-Methyl-1-hydroxypropyl-ThPP + Enzyme N6-(lipoyl)lysine <=> [Dihydrolipoyllysine-residue (2-methylpropanoyl)transferase] S-(2-methylpropanoyl)dihydrolipoyllysine + Thiamin diphosphate (R07600, EC 1.2.4.4). Catalysed by 2-oxoisovalerate dehydrogenase E1 component subunit alpha: pdhA; 2-oxoisovalerate dehydrogenase E1 component subunit beta: H1D33_07505, H1D33_22860; 2-oxoisovalerate dehydrogenase E1 component: H1D33_29075.
* Links Thiamin diphosphate + 4-Methyl-2-oxopentanoate and 3-Methyl-1-hydroxybutyl-ThPP. 4-Methyl-2-oxopentanoate + Thiamin diphosphate <=> 3-Methyl-1-hydroxybutyl-ThPP + CO2 (R07601, EC 1.2.4.4). Catalysed by 2-oxoisovalerate dehydrogenase E1 component subunit alpha: pdhA; 2-oxoisovalerate dehydrogenase E1 component subunit beta: H1D33_07505, H1D33_22860; 2-oxoisovalerate dehydrogenase E1 component: H1D33_29075.
* Links 3-Methyl-1-hydroxybutyl-ThPP + Enzyme N6-(lipoyl)lysine and Thiamin diphosphate + [Dihydrolipoyllysine-residue (2-methylpropanoyl)transferase] S-(3-methylbutanoyl)dihydrolipoyllysine. 3-Methyl-1-hydroxybutyl-ThPP + Enzyme N6-(lipoyl)lysine <=> [Dihydrolipoyllysine-residue (2-methylpropanoyl)transferase] S-(3-methylbutanoyl)dihydrolipoyllysine + Thiamin diphosphate (R07602, EC 1.2.4.4). Catalysed by 2-oxoisovalerate dehydrogenase E1 component subunit alpha: pdhA; 2-oxoisovalerate dehydrogenase E1 component subunit beta: H1D33_07505, H1D33_22860; 2-oxoisovalerate dehydrogenase E1 component: H1D33_29075.
* Links Thiamin diphosphate + (S)-3-Methyl-2-oxopentanoic acid and 2-Methyl-1-hydroxybutyl-ThPP. (S)-3-Methyl-2-oxopentanoic acid + Thiamin diphosphate <=> 2-Methyl-1-hydroxybutyl-ThPP + CO2 (R07603, EC 1.2.4.4). Catalysed by 2-oxoisovalerate dehydrogenase E1 component subunit alpha: pdhA; 2-oxoisovalerate dehydrogenase E1 component subunit beta: H1D33_07505, H1D33_22860; 2-oxoisovalerate dehydrogenase E1 component: H1D33_29075.
* Links 2-Methyl-1-hydroxybutyl-ThPP + Enzyme N6-(lipoyl)lysine and Thiamin diphosphate + [Dihydrolipoyllysine-residue (2-methylpropanoyl)transferase] S-(2-methylbutanoyl)dihydrolipoyllysine. 2-Methyl-1-hydroxybutyl-ThPP + Enzyme N6-(lipoyl)lysine <=> [Dihydrolipoyllysine-residue (2-methylpropanoyl)transferase] S-(2-methylbutanoyl)dihydrolipoyllysine + Thiamin diphosphate (R07604, EC 1.2.4.4). Catalysed by 2-oxoisovalerate dehydrogenase E1 component subunit alpha: pdhA; 2-oxoisovalerate dehydrogenase E1 component subunit beta: H1D33_07505, H1D33_22860; 2-oxoisovalerate dehydrogenase E1 component: H1D33_29075.
* [Dihydrolipoyllysine-residue succinyltransferase] S-succinyldihydrolipoyllysine => Succinyl-CoA + Enzyme N6-(dihydrolipoyl)lysine. Succinyl-CoA + Enzyme N6-(dihydrolipoyl)lysine <=> CoA + [Dihydrolipoyllysine-residue succinyltransferase] S-succinyldihydrolipoyllysine (R02570, EC 2.3.1.61). Catalysed by multifunctional 2-oxoglutarate metabolism enzyme: H1D33_01605.

[Modules complete in this genome]
* Glycine cleavage system (M00621)
* Pyruvate oxidation, pyruvate => acetyl-CoA (M00307)
* Lipoic acid biosynthesis, plants and bacteria, octanoyl-ACP => dihydrolipoyl-E2/H (M00881)
